Fatty acid biosynthesis in Neptunomonas marina

Class: Lipid metabolism. Proteins placed by automatic annotation (unreviewed entries).

Member: enoyl-[acyl-carrier-protein] reductase (NADH) (EC 1.3.1.9). Genes: fabI (EOE65_13975, A0A437Q588)
  a 2,3-saturated acyl-[ACP] + NAD(+) = a (2E)-enoyl-[ACP] + NADH + H(+) [RHEA:10240]
Member: enoyl-[acyl-carrier-protein] reductase (NADH) (EC 1.3.1.9); trans-2-enoyl-CoA reductase (NAD(+)) (EC 1.3.1.44). Genes: fabV (EOE65_02910, A0A437QDK4)
  a 2,3-saturated acyl-[ACP] + NAD(+) = a (2E)-enoyl-[ACP] + NADH + H(+) [RHEA:10240]
  a 2,3-saturated acyl-CoA + NAD(+) = a (2E)-enoyl-CoA + NADH + H(+) [RHEA:18177]
Member: 3-hydroxyacyl-[acyl-carrier-protein] dehydratase (EC 4.2.1.59); trans-2-decenoyl-[acyl-carrier-protein] isomerase (EC 5.3.3.14). Genes: fabA (EOE65_14980, A0A437Q5W0)
  a (3R)-hydroxyacyl-[ACP] = a (2E)-enoyl-[ACP] + H2O [RHEA:13097]
  (3R)-hydroxydecanoyl-[ACP] = (2E)-decenoyl-[ACP] + H2O [RHEA:41860]
  (2E)-decenoyl-[ACP] = (3Z)-decenoyl-[ACP] [RHEA:23568]
Member: 3-oxoacyl-[acyl-carrier-protein] reductase (EC 1.1.1.100). Genes: fabG (EOE65_16555, A0A437Q4E9)
  a (3R)-hydroxyacyl-[ACP] + NADP(+) = a 3-oxoacyl-[ACP] + NADPH + H(+) [RHEA:17397]
Member: beta-ketoacyl-[acyl-carrier-protein] synthase I (EC 2.3.1.41). Genes: EOE65_14975 (A0A437Q5S3)
  a fatty acyl-[ACP] + malonyl-[ACP] + H(+) = a 3-oxoacyl-[ACP] + holo-[ACP] + CO2 [RHEA:22836]
  (3Z)-decenoyl-[ACP] + malonyl-[ACP] + H(+) = 3-oxo-(5Z)-dodecenoyl-[ACP] + holo-[ACP] + CO2 [RHEA:54940]
Member: beta-ketoacyl-[acyl-carrier-protein] synthase I (EC 2.3.1.41); beta-ketoacyl-[acyl-carrier-protein] synthase II (EC 2.3.1.179). Genes: fabF (EOE65_16565, A0A437Q4H9)
  a fatty acyl-[ACP] + malonyl-[ACP] + H(+) = a 3-oxoacyl-[ACP] + holo-[ACP] + CO2 [RHEA:22836]
  (9Z)-hexadecenoyl-[ACP] + malonyl-[ACP] + H(+) = 3-oxo-(11Z)-octadecenoyl-[ACP] + holo-[ACP] + CO2 [RHEA:55040]
Other members. Genes: acpP (EOE65_16560, A0A437Q4H2), EOE65_10700 (A0A437Q8D9)
